Tricarboxylic acid cycle in Tepidimonas fonticaldi

Class: Carbohydrate metabolism. Proteins placed by automatic annotation (unreviewed entries).

Sub-pathway: isocitrate from oxaloacetate
Step 1 of 2: citrate synthase (unknown stereospecificity) (EC 2.3.3.16); citrate (Si)-synthase (EC 2.3.3.1). Genes: A9O67_11670 (A0A1A6DYT9)
  oxaloacetate + acetyl-CoA + H2O = citrate + CoA + H(+) [RHEA:16845]
Step 2 of 2: aconitate hydratase (EC 4.2.1.3); 2-methylisocitrate dehydratase (EC 4.2.1.99). Genes: A9O67_11625 (A0A1A6DYA4)
  citrate = D-threo-isocitrate [RHEA:10336]
  (2S,3R)-3-hydroxybutane-1,2,3-tricarboxylate = 2-methyl-cis-aconitate + H2O [RHEA:17941]

Sub-pathway: succinate from succinyl-CoA (ligase route)
Step 1 of 1: succinate--CoA ligase (ADP-forming) (EC 6.2.1.5); succinate--CoA ligase (GDP-forming) (EC 6.2.1.4). Genes: sucC (A9O67_00600, A0A1A6DXI1), sucD (A9O67_00605, A0A1A6DXU1)
  succinate + ATP + CoA = succinyl-CoA + ADP + phosphate [RHEA:17661]
  GTP + succinate + CoA = succinyl-CoA + GDP + phosphate [RHEA:22120]

Sub-pathway: fumarate from succinate (eukaryal route)
Step 1 of 1: succinate dehydrogenase (EC 1.3.5.1). Genes: A9O67_11655 (A0A1A6DYB0)
  a quinone + succinate = fumarate + a quinol [RHEA:40523]

Not placed at a step:
Other members. Genes: A9O67_11650 (A0A1A6DXZ6)
